# Pentose and glucuronate interconversions - Zymobacter palmae
KEGG pathway zpl00040
Organism: Zymobacter palmae (Prokaryotes > Bacteria > other Gammaproteobacteria > Zymobacter)
Projected from a reference pathway through KEGG orthologs, so not all of it need apply to this organism.
Class: Metabolism > Carbohydrate metabolism

Reactions
* UDP-glucose <=> UDP-glucuronate. UDP-glucose + H2O + 2 NAD+ <=> UDP-glucuronate + 2 NADH + 2 H+ (R00286, EC 1.1.1.22). Catalysed by UDPglucose 6-dehydrogenase: ZBT109_2021.
* Pectate => Digalacturonate. Pectate + H2O <=> Digalacturonate + Pectate (R02360, EC 3.2.1.15). Catalysed by polygalacturonase: ZBT109_1347, ZBT109_1348.
* D-Glucose 1-phosphate => UDP-glucose. UTP + D-Glucose 1-phosphate <=> Diphosphate + UDP-glucose (R00289, EC 2.7.7.9). Catalysed by UTP--glucose-1-phosphate uridylyltransferase: ZBT109_1445.
* Pectate => D-Galacturonate. Pectate + H2O <=> D-Galacturonate + Pectate (R01982, EC 3.2.1.15). Catalysed by polygalacturonase: ZBT109_1347, ZBT109_1348.
* D-Ribulose 5-phosphate <=> D-Xylulose 5-phosphate (R01529, EC 5.1.3.1). Catalysed by ribulose-phosphate 3-epimerase: ZBT109_1286.
